WFS1: predicted functional interactions
Reactome functional interaction network. Organism: Homo sapiens.

- WFS1 has a predicted functional interaction (classifier score) with ATF6 (0.91).